Organism: Paenisporosarcina cavernae K2R23-3, genome GCF_003595195.1 (Bacilli); 2 of 6 orthologous groups of one pathway present.

- PckA, Phosphoenolpyruvate carboxykinase, ATP-dependent (COG1866; EC 4.1.1.49): D3873_RS08395 (WP_119883648.1, 528 aa)
  oxaloacetate + ATP = phosphoenolpyruvate + ADP + CO2
- SuhB, Archaeal fructose-1,6-bisphosphatase (COG0483; EC 3.1.3.11): D3873_RS04180 (WP_119882855.1, 263 aa)
  beta-D-fructose 1,6-bisphosphate + H2O = beta-D-fructose 6-phosphate + phosphate
Not found in this genome: PpsA (COG0574), PckG (COG1274), Fbp (COG0158), FbpC (COG3855)

Pathway or system: Gluconeogenesis.
